7,8-dihydroneopterin triphosphate biosynthesis in Coprinopsis marcescibilis

Class: Cofactor biosynthesis. Proteins placed by automatic annotation (unreviewed entries).

Other members. Genes: FA15DRAFT_664151 (A0A5C3L951)
